Aflatoxin biosynthesis in Erwinia pyrifoliae (strain DSM 12163 / CIP 106111 / Ep16/96)
Subsystem of Path2Models BMID000000142524, a genome-scale metabolic model of Erwinia pyrifoliae (strain DSM 12163 / CIP 106111 / Ep16/96). It holds 1 reaction and 4 genes.
The model assigns no subsystems; reactions are grouped by the KEGG pathway of their KEGG reaction, so a group may be only a fragment of its pathway. Arrows are two-way because the pipeline did not curate directions.

1. Acetyl-CoA:carbon-dioxide ligase (ADP-forming), EC 6.4.1.2
   H(+) + malonyl-CoA(5-) + ADP + phosphate ⇌ acetyl-CoA(4-) + ATP + bicarbonate  (intracellular)
   Genes: EPYR_00293 or EPYR_00294 or EPYR_00934 or EPYR_01307